# Mchr1
Organism: Mus musculus (translated from human by orthology)
Evidence: text mining, prediction, high-throughput screens or automatic expansion of pathway diagrams; not curated as such by hand
Identifier: Q8JZL2
Protein name: Melanin-concentrating hormone receptor 1

Text-mined or predicted regulation:
1. Transcription factors without a cited paper, each regulates transcription of Mchr1: Cebpa, Ctcf, Egr1, Esr1, Fos, Foxp1, Gata2, Gata3, Hnf4a, Mitf, Stat1, Tfap2c [PAZAR, DoRothEA confidence D]; Foxa1 [JASPAR, PAZAR, DoRothEA confidence C]; Sox10 [ReMap, DoRothEA confidence D]